MapMan bin: Solute transport > carrier-mediated transport > ZIP family > metal cation transporter (ZTP)
Species: Oryza sativa ssp. japonica
Database: MapMan bin assignment (PLAZA 5.0)
Identifier: 24.2.11.4
Parent bin: Solute transport > carrier-mediated transport > ZIP family

Genes assigned to this bin (1):
- Os02g0196000
